EMBL GEMs Ectothiorhodospira mobilis DSM 4180: Exchange and demand reactions
Organism: Ectothiorhodospira mobilis DSM 4180
110 reactions.

Boundary reactions, extracellular space, both ways: D-Glucose; H2O; Meso-2,6-Diaminoheptanedioate; H+; L-Leucine; 3-Methylbutanoic acid; 3-Oxoadipate; 4-Hydroxybenzoate; L-Alanine; Chloride; Acetaldehyde; Acetate; Choline; Phosphate; Ammonium; L-Malate; D-Alanine; Glycine; Allantoin; Maltose; N-Acetyl-D-glucosamine(anhydrous)N-Acetylmuramic acid; D Arabinose; Fe3+; Potassium; L-Proline; Methanol; Butyrate (n-C4:0); Benzoate; Calcium; Citrate; Magnesium; Mn2+; Co2+; Zinc; Succinate; Formate; Cold adapted KDO(2)-lipid (A); Oxalate; CO2; Cu2+; O2; Dimethyl sulfide; Dimethyl sulfoxide; D-Serine; Phosphoethanolamine KDO(2)-lipid (A); Hexadecanoate (n-C16:0); Hexadecenoate (n-C16:1); Octadecanoate (n-C18:0); Octadecenoate (n-C18:1); Ethanol; H2; Fe2+; Enterochelin; Fe-enterobactin; Sn-Glycero-3-phosphoethanolamine; Reduced glutathione; D-Gluconate; D-Glucuronate; Glycerol 3-phosphate; Glycine betaine; Glycerol; 4-Amino-4-deoxy-L-arabinose modified core oligosaccharide lipid A (G. metallireducens, variant 1); Oxidized glutathione; Hydrogen peroxide; Guanine; Hydrogen sulfide; Protoheme; 4-Hydroxyphenylacetate; Hypoxanthine; Hexanoate (n-C6:0); Isobutyrate; L-Isoleucine; KDO(2)-lipid IV(A); KDO(2)-lipid (A); L-Lactate; D-Mannose 1-phosphate; D-Mannose 6-phosphate; Molybdate; Methanesulfonate; Nitrous oxide; Nitrite; UMP; Nitrate; Uridine; Undecaprenyl diphosphate galactose-rhamnose-mannose-abequose-acetyl; Phenylacetic acid; Propionate (n-C3:0); L-Prolinylglycine; Pyridoxine; Pyruvate; Sulfate; L-Valine; Ribitol; Spermidine; Sulfite; Sulfur; Thymine; Toluene; Trehalose; Thiosulfate; Tetradecenoate (n-C14:1); Uracil; Xanthosine.
Boundary reactions, cytosol, leaves the system: 2-Octaprenyl-6-hydroxyphenol; P-Cresol; 4-Hydroxy-benzyl alcohol; 5'-deoxyribose; Bis-molybdopterin guanine dinucleotide; Lipoate (protein bound); Siroheme.